Organism: Anthoceros agrestis
Source: MapMan bin assignment (PLAZA 5.0)

MAP-kinase (5):
AagrBONN_evm.TU.Sc2ySwM_362.1006, AagrBONN_evm.TU.Sc2ySwM_344.1469, AagrBONN_evm.TU.Sc2ySwM_228.4122, AagrBONN_evm.TU.Sc2ySwM_344.2791, AagrBONN_evm.TU.Sc2ySwM_228.4935

MapMan bin: Protein modification > phosphorylation > protein dual-specifity phosphatase families
Identifier: 18.4.27
Parent bin: Protein modification > phosphorylation
Child terms with annotated genes: Protein modification > phosphorylation > protein dual-specifity phosphatase families > MAP-kinase phosphatase (5)
